Stenotrophomonas maltophilia FDAARGOS_649

Carbohydrate-active enzymes of this genome, by CAZy family (locus or protein name [GenBank protein]).
Taxonomy ID: 40324
Lineage: cellular organisms; Bacteria; Pseudomonadati; Pseudomonadota; Gammaproteobacteria; Lysobacterales; Lysobacteraceae; Stenotrophomonas; group; Stenotrophomonas maltophilia
Glycoside Hydrolases (GH) in 42 proteins; GlycosylTransferases (GT) in 37 proteins; Polysaccharide Lyases (PL) in 3 proteins; Carbohydrate Esterases (CE) in 4 proteins; Auxiliary Activitys (AA) in 2 proteins; Carbohydrate-Binding Modules (CBM) in 16 proteins

GH2
  FOB57_16135 [QEU34568.1]
GH3
  FOB57_18925 [QEU35095.1]
  FOB57_00185 (NagZ) [QEU31628.1]
  FOB57_07510 [QEU32985.1]
GH13
  FOB57_11330 [QEU33697.1]
  FOB57_11305 [QEU33693.1]
  FOB57_17685 [QEU34861.1]
  FOB57_18210 (TreY) [QEU34961.1]
GH15
  FOB57_01180 [QEU31822.1]
GH18
  FOB57_20875 [QEU35455.1]
GH19
  FOB57_19310 [QEU35163.1]
GH20
  FOB57_02520 [QEU32075.1]
GH23
  FOB57_13125 [QEU34028.1]
  FOB57_02450 [QEU32061.1]
  FOB57_07860 [QEU33054.1]
GH23+CBM50
  FOB57_10345 [QEU33515.1]
  FOB57_21130 [QEU35502.1]
GH24
  FOB57_10100 [QEU33471.1]
  FOB57_13820 [QEU34143.1]
GH31+CBM32+CBM51
  FOB57_04460 [QEU32434.1]
GH73
  FOB57_16715 (FlgJ) [QEU34676.1]
GH77
  FOB57_18215 [QEU34962.1]
GH92
  FOB57_17965 [QEU34916.1]
  FOB57_02105 [QEU31997.1]
  FOB57_16110 [QEU34563.1]
GH97
  FOB57_11315 [QEU33694.1]
GH102
  FOB57_06505 [QEU32801.1]
GH103
  FOB57_02640 (MltB) [QEU32097.1]
  FOB57_07275 [QEU32949.1]
GH104
  FOB57_10710 [QEU33578.1]
GH109
  FOB57_04450 [QEU32432.1]
GH144
  FOB57_20260 [QEU35342.1]
GH186
  FOB57_06825 [QEU32862.1]
GHnc
  FOB57_06320 [QEU35606.1]
  FOB57_19360 [QEU35171.1]
  FOB57_02635 [QEU32096.1]
  FOB57_10555 (MltG) [QEU33550.1]
GT1
  FOB57_05225 [QEU32575.1]
GT2
  FOB57_08380 [QEU33157.1]
  FOB57_03225 [QEU32206.1]
  FOB57_20435 (PgaC) [QEU35374.1]
  FOB57_05275 [QEU32584.1]
  FOB57_09020 [QEU33276.1]
  FOB57_00660 [QEU31721.1]
  FOB57_03040 (MdoH) [QEU32172.1]
  FOB57_00865 [QEU31762.1]
  FOB57_05060 [QEU32544.1]
  FOB57_06205 [QEU32743.1]
  FOB57_08620 [QEU33204.1]
GT4
  FOB57_21020 [QEU35481.1]
  FOB57_08295 [QEU33141.1]
  FOB57_03230 [QEU32207.1]
  FOB57_02095 [QEU31995.1]
  FOB57_09930 [QEU33444.1]
GT5
  FOB57_18230 (GlgA) [QEU34965.1]
GT9
  FOB57_10390 [QEU33523.1]
GT19
  FOB57_12585 (LpxB) [QEU33928.1]
GT20
  FOB57_01185 (OtsA) [QEU31823.1]
GT28
  FOB57_08880 (MurG) [QEU33249.1]
GT30
  FOB57_02075 [QEU31992.1]
GT41
  FOB57_09415 [QEU33350.1]
GT51
  FOB57_00665 (MtgA) [QEU31722.1]
  FOB57_00470 (PbpC) [QEU31683.1]
  FOB57_00860 (MrcB) [QEU31761.1]
  FOB57_01575 [QEU31896.1]
GT119
  FOB57_08875 (FtsW) [QEU33248.1]
  FOB57_02650 (RodA) [QEU32099.1]
  FOB57_02645 (RodA) [QEU32098.1]
GT121
  FOB57_03235 [QEU32208.1]
  FOB57_02090 [QEU31994.1]
GTnc
  FOB57_08310 [QEU33144.1]
  FOB57_17295 [QEU34785.1]
  FOB57_08615 [QEU33203.1]
  FOB57_08415 [QEU33164.1]
PL5
  FOB57_12500 [QEU33911.1]
PL6
  FOB57_17505 [QEU34825.1]
PL17
  FOB57_17510 [QEU34826.1]
CE4+GH153
  FOB57_20430 (PgaB) [QEU35373.1]
CE9
  FOB57_04485 (NagA) [QEU32439.1]
  FOB57_02490 (NagA) [QEU32069.1]
CE11
  FOB57_08910 [QEU33255.1]
AA10+CBM73
  FOB57_04815 [QEU32500.1]
  FOB57_04820 [QEU32501.1]
CBM12+GH18
  FOB57_08535 [QEU33187.1]
CBM32
  FOB57_15760 [QEU34497.1]
  FOB57_20240 [QEU35339.1]
CBM48+GH13
  FOB57_18225 [QEU34964.1]
  FOB57_18220 (TreZ) [QEU34963.1]
  FOB57_18200 (GlgX) [QEU34959.1]
CBM50
  FOB57_03260 [QEU32213.1]
  FOB57_21395 [QEU35549.1]
  FOB57_03735 [QEU32302.1]
  FOB57_14030 [QEU34183.1]